# Predicted complex DMKN-EPPK1-KIR3DS1-LGALS7 and others
Organism: Homo sapiens
Complex Portal accession: CPX-16917

Components:
- ZSCAN12 (Zinc finger and SCAN domain-containing protein 12, UniProt O43309)
- LGALS7 (Galectin-7, UniProt P47929)
- EPPK1 (Epiplakin, UniProt P58107)
- KIR3DS1 (Killer cell immunoglobulin-like receptor 3DS1, UniProt Q14943)
- DMKN (Dermokine, UniProt Q6E0U4)
- SLCO6A1 (Solute carrier organic anion transporter family member 6A1, UniProt Q86UG4)
- RNASE7 (Ribonuclease 7, UniProt Q9H1E1)

hu.MAP: huMAP3_10813.1
Evidence: machine learning method evidence used in automatic assertion (ECO:0008004)